MapMan bin: Vesicle trafficking > post-Golgi trafficking > clathrin coated vesicle (CCV) machinery > AP-1 trans-Golgi network cargo adaptor complex > large subunit beta (AP1/2B)
Species: Panicum hallii
Database: MapMan bin assignment (PLAZA 5.0)
Identifier: 22.3.1.2.2
Parent bin: Vesicle trafficking > post-Golgi trafficking > clathrin coated vesicle (CCV) machinery > AP-1 trans-Golgi network cargo adaptor complex

Genes assigned to this bin (1):
- Pahal.9G461700
